Organism: Selaginella moellendorffii
Source: MapMan bin assignment (PLAZA 5.0)

Genes assigned to this bin (1):
- SMO356G0021

MapMan bin: Photosynthesis > photophosphorylation > cyclic electron flow > PGR5-PGRL1 complex > component PGRL1
Identifier: 1.1.6.1.2
Parent bin: Photosynthesis > photophosphorylation > cyclic electron flow > PGR5-PGRL1 complex
